Organism: Nocardia uniformis. Proteins placed by automatic annotation (unreviewed entries).

Sub-pathway: L-glutamate from L-proline
Step 1 of 2: proline dehydrogenase (EC 1.5.5.2). Genes: HLB23_08145 (A0A849BXP4), HLB23_21180 (A0A849CFX8)
  L-proline + a quinone = (S)-1-pyrroline-5-carboxylate + a quinol + H(+) [RHEA:23784]
Step 2 of 2: L-glutamate gamma-semialdehyde dehydrogenase (EC 1.2.1.88). Genes: pruA (HLB23_21185, A0A849C0S9), pruA (HLB23_08150, A0A849C1W6)
  L-glutamate 5-semialdehyde + NAD(+) + H2O = L-glutamate + NADH + 2 H(+) [RHEA:30235]

Pathway: L-proline degradation into L-glutamate (amino-acid degradation) in Nocardia uniformis.
